Organism: Billgrantia endophytica. Proteins placed by automatic annotation (unreviewed entries).

Sub-pathway: (R)-lactate from methylglyoxal
Step 2 of 2: hydroxyacylglutathione hydrolase (EC 3.1.2.6). Genes: gloB (C1H69_02675, A0A2N7UAM3)
  an S-(2-hydroxyacyl)glutathione + H2O = a 2-hydroxy carboxylate + glutathione + H(+) [RHEA:21864]

Not placed at a step:
Other members. Genes: gloA (C1H69_02105, A0A2N7UA73)

Pathway: methylglyoxal degradation (secondary metabolite metabolism) in Billgrantia endophytica.
